One subsystem of EMBL GEMs Sediminibacterium ginsengisoli DSM 22335, a genome-scale metabolic model of Sediminibacterium ginsengisoli DSM 22335: 8 reactions and 11 genes.
The model file names no subsystems; reactions are grouped by the subsystem or pathway that their identifiers have in BiGG, VMH, KEGG or MetaCyc, so a group may be only a fragment of its pathway.

1. D-serine dehydrogenase
   NADP+ + D-Serine <-> 2-Aminomalonate semialdehyde + H+ + NADPH  (cytosol)
   Genes: WP_078829838.1

2. L-serine dehydrogenase, EC 1.1.1.276
   NADP+ + L-Serine <-> 2-Aminomalonate semialdehyde + H+ + NADPH  (cytosol)
   Genes: WP_078829838.1 or WP_078831981.1

3. Phosphoglycerate dehydrogenase, EC 1.1.1.95
   3-Phospho-D-glycerate + NAD+ -> 3-Phosphohydroxypyruvate + H+ + NADH  (cytosol)
   Genes: WP_078829964.1 or WP_078831694.1

4. Phosphoserine transaminase, EC 2.6.1.52
   3-Phosphohydroxypyruvate + L-Glutamate -> 2-Oxoglutarate + O-Phospho-L-serine  (cytosol)
   Genes: WP_078832614.1

5. Phosphoserine phosphatase (L-serine), EC 3.1.3.3
   H2O + O-Phospho-L-serine -> Phosphate + L-Serine  (cytosol)
   Genes: WP_078831525.1 or WP_078832360.1

6. Glycine hydroxymethyltransferase, reversible, EC 2.1.2.1
   L-Serine + 5,6,7,8-Tetrahydrofolate <-> Glycine + H2O + 5,10-Methylenetetrahydrofolate  (cytosol)
   Genes: WP_078829835.1

7. Glycine C-acetyltransferase, EC 2.3.1.37
   Acetyl-CoA + Glycine <-> L-2-Amino-3-oxobutanoate + CoA  (cytosol)
   Genes: WP_078830543.1 or WP_078831586.1

8. L-serine deaminase, EC 4.3.1.19
   L-Serine -> Ammonium + Pyruvate  (cytosol)
   Genes: WP_078831645.1

Genes: WP_078829838.1, WP_078829835.1, WP_078830543.1, WP_078831586.1, WP_078831981.1, WP_078829964.1, WP_078831694.1, WP_078832614.1, WP_078831525.1, WP_078832360.1, WP_078831645.1

Subsystem: Glycine and Serine Metabolism